Prr22
Organism: Rattus norvegicus (translated from human by orthology)
Identifier: M0RAI3

Regulation collected from pathway and interaction resources:
- A6HC66 regulates transcription of Prr22 [HTRIdb; PMID 19828020]